EMBL GEMs Mucilaginibacter pineti 47C3B: Pyruvate metabolism
Organism: Mucilaginibacter pineti 47C3B
7 reactions and 7 genes.
The model file names no subsystems; reactions are grouped by the subsystem or pathway that their identifiers have in BiGG, VMH, KEGG or MetaCyc, so a group may be only a fragment of its pathway.

1. Acetate kinase, EC 2.7.2.15
   Acetate + ATP ⇌ Acetyl phosphate + ADP  (cytosol)
   Genes: WP_091154002.1

2. Phosphotransacetylase, EC 2.3.1.8
   Acetyl-CoA + Phosphate ⇌ Acetyl phosphate + CoA  (cytosol)
   Genes: WP_091154006.1

3. Acetyl-CoA synthetase, EC 6.2.1.1
   Acetate + ATP + CoA → Acetyl-CoA + AMP + Diphosphate  (cytosol)
   Genes: WP_091149992.1

4. (S)-Malate:(acceptor) oxidoreductase, EC 1.1.5.4
   FAD + L-Malate → FADH2 + Oxaloacetate  (cytosol)
   Genes: WP_091147816.1

5. D-lactate dehydrogenase, EC 1.1.1.28
   D-Lactate + NAD+ ⇌ H+ + NADH + Pyruvate  (cytosol)
   Genes: WP_091146706.1

6. Alcohol dehydrogenase  reverse rxn  acetaldehyde   ethanol, EC 1.1.1.71
   Acetaldehyde + H+ + NADH → Ethanol + NAD+  (cytosol)
   Genes: WP_091146699.1 or WP_091154037.1

7. Alcohol dehydrogenase (ethanol), EC 1.1.1.71
   Ethanol + NAD+ ⇌ Acetaldehyde + H+ + NADH  (cytosol)
   Genes: WP_091146699.1 or WP_091154037.1